Entner-Doudoroff pathway in Acididesulfobacillus acetoxydans

Genome GCF_902729405.1 (Clostridia); 1 of 1 orthologous groups present.

- Eda, 2-keto-3-deoxy-6-phosphogluconate aldolase (COG0800; EC 4.1.2.14): MNU25_RS15865 (WP_240985952.1, 216 aa), MNU25_RS18910 (WP_240986489.1, 215 aa)
